Photosynthesis > photophosphorylation > photosystem I > assembly and maintenance > assembly factor (HCF101)
Lolium perenne, MapMan bin assignment (PLAZA 5.0)

Identifier: 1.1.4.3.1
Parent bin: Photosynthesis > photophosphorylation > photosystem I > assembly and maintenance

Genes assigned to this bin (1):
- V3.Lp_chr3_0G16308
